Isopentenyl diphosphate biosynthesis via mevalonate pathway in Pedionomus torquatus

Class: Isoprenoid biosynthesis. Proteins placed by automatic annotation (unreviewed entries).

Sub-pathway: isopentenyl diphosphate from (R)-mevalonate
Step 1 of 3: mevalonate kinase (EC 2.7.1.36). Genes: Mvk (PEDTOR_R03148, A0A7K6NDS0)
  (R)-mevalonate + ATP = (R)-5-phosphomevalonate + ADP + H(+) [RHEA:17065]
